Hopanoid biosynthesis in Streptantibioticus cattleyicolor NRRL 8057 = DSM 46488

Class: Secondary metabolite biosynthesis. Proteins placed by automatic annotation (unreviewed entries).

Other members. Genes: SCATT_49380 (G8X0S0)
